Organism: Tupaia belangeri chinensis. Proteins placed by automatic annotation (unreviewed entries).

Member: aldose 1-epimerase (EC 5.1.3.3). Genes: TREES_T100003065 (L9KMK0)
  alpha-D-glucose = beta-D-glucose [RHEA:10264]
  alpha-D-galactose = beta-D-galactose [RHEA:28675]
Member: UDP-glucose--hexose-1-phosphate uridylyltransferase (EC 2.7.7.12). Genes: TREES_T100010620 (L9L977)
  alpha-D-galactose 1-phosphate + UDP-alpha-D-glucose = alpha-D-glucose 1-phosphate + UDP-alpha-D-galactose [RHEA:13989]
Member: aldose 1-epimerase (EC 5.1.3.3). Genes: TREES_T100013356 (L9K757)
  alpha-D-galactose = beta-D-galactose [RHEA:28675]

Pathway: galactose metabolism (carbohydrate metabolism) in Tupaia belangeri chinensis.
